A KEGG organism pathway
Organism: Cebidichthys violaceus (monkeyface prickleback) (Eukaryotes > Animals > Fishes > other Teleostei)
Genes are placed on KEGG's reference pathway by orthology. The organism may not use every step.

[Reactions]
- UDP-alpha-D-galactose + Procollagen 5-hydroxy-L-lysine <=> UDP + 5-(D-Galactosyloxy)-L-lysine-procollagen (R03380, EC 2.4.1.50). Catalysed by collagen beta-1,O-galactosyltransferase: cercam (137868858), colgalt1a (137878551), colgalt2b (137884271); lysyl hydroxylase/galactosyltransferase/glucosyltransferase: plod3 (137874394).
- UDP-glucose + 5-(D-Galactosyloxy)-L-lysine-procollagen <=> UDP + 1,2-D-Glucosyl-5-D-(galactosyloxy)-L-lysine-procollagen (R04491, EC 2.4.1.66). Catalysed by lysyl hydroxylase/galactosyltransferase/glucosyltransferase: plod3.
- UDP-N-acetyl-D-galactosamine + [Protein]-L-serine <=> UDP + Tn antigen (R05907, EC 2.4.1.41). Catalysed by polypeptide N-acetylgalactosaminyltransferase: 137866534, galnt13 (137867180), 137867200, galnt9 (137867241), galnt3 (137867525), galnt14 (137871421), 137872679, galnt17 (137874535), 137877046, 137877842, 137880849, 137881350, galnt18a (137881635), galnt7 (137884833), 137886960, galnt2 (137887281), galnt18b (137887794), 137888550, 137888580, galnt6 (137889048), galnt1 (137890896), galnt10 (137891784), galnt11 (137892179).
- UDP-D-galactose + Tn antigen <=> UDP + Thomsen-Friedenreich antigen (R05908, EC 2.4.1.122). Catalysed by glycoprotein-N-acetylgalactosamine 3-beta-galactosyltransferase: c1galt1a (137872354), c1galt1lb (137879693), c1galt1la (137889662); C1GALT1-specific chaperone 1: c1galt1c1 (137875655).
- Dolichyl phosphate D-mannose + [Protein]-L-serine <=> Dolichyl phosphate + G13027 (R07620, EC 2.4.1.109). Catalysed by dolichyl-phosphate-mannose-protein mannosyltransferase: pomt1 (137866835), pomt2 (137880478).
- UDP-D-xylose + G13051 <=> UDP + G03532 (R09290, EC 2.4.2.42). Catalysed by UDP-D-xylose:beta-D-glucoside alpha-1,3-D-xylosyltransferase: gxylt2 (137870645), 137877102, 137881534.
- GDP-L-fucose + [Protein]-L-serine <=> GDP + G13052 (R09295, EC 2.4.1.221). Catalysed by peptide-O-fucosyltransferase: pofut2 (137866718), pofut1 (137889735).
- UDP-N-acetyl-D-glucosamine + G13052 <=> UDP + G13053 (R09296, EC 2.4.1.222). Catalysed by fringe: mfng (137867887), lfng (137867954).
- CMP-N-acetylneuraminate + G13054 <=> CMP + G05914 (R09297, EC 2.4.3.6). Catalysed by N-acetyllactosaminide alpha-2,3-sialyltransferase (sialyltransferase 6): st3gal3a (137870478).
- CMP-N-acetylneuraminate + G13054 <=> CMP + G10982 (R09298, EC 2.4.3.1). Catalysed by beta-galactoside alpha-2,6-sialyltransferase (sialyltransferase 1): st6gal1 (137891815); beta-galactoside alpha-2,6-sialyltransferase (sialyltransferase 2): st6gal2a (137868292), 137887701.
- UDP-D-galactose + G13053 <=> UDP + G13054 (R09299, EC 2.4.1.-). Catalysed by beta-1,4-galactosyltransferase 1: 137871617, 137875085; beta-1,4-galactosyltransferase 2: b4galt2 (137892470); beta-1,4-galactosyltransferase 3: b4galt3 (137889497), si:dkey-199f5.8 (137891670).
- UDP-N-acetyl-D-glucosamine + [Protein]-L-serine <=> UDP + G12573 (R09304, EC 2.4.1.255). Catalysed by protein O-GlcNAc transferase: 137875363; EGF domain-specific O-GlcNAc transferase: eogt (137879637).
- UDP-D-glucose + [Protein]-L-serine <=> UDP + G13051 (R09315, EC 2.4.1.376). Catalysed by EGF-domain serine glucosyl/xylosyltransferase: poglut1 (137878936).
- UDP-D-glucose + G13052 <=> UDP + G10981 (R09316, EC 2.4.1.-). Catalysed by UDP-glucose:O-linked fucose beta-1,3-glucosyltransferase: b3glcta (137875651), b3glctb (137876442).
- UDP-D-xylose + G03532 <=> UDP + G10913 (R12637, EC 2.4.2.62). Catalysed by xylosyl alpha-1,3-xylosyltransferase: 137870591.

[Other genes on the map]
- pofut4 (137875359): (RefSeq) alpha-(1,3)-fucosyltransferase 11 [K11257; EC 2.4.1.221]

Name of this pathway: Other types of O-glycan biosynthesis - Cebidichthys violaceus (monkeyface prickleback)
KEGG pathway cve00514
Class: Metabolism > Glycan biosynthesis and metabolism
